Organism: Arabidopsis thaliana
Source: MapMan bin assignment (PLAZA 5.0)

Genes assigned to this bin (1):
- HCF243 (Serine/Threonine-kinase pakA-like protein)

MapMan bin: Photosynthesis > photophosphorylation > photosystem II > assembly > assembly factor (HCF243)
Identifier: 1.1.1.3.6
Parent bin: Photosynthesis > photophosphorylation > photosystem II > assembly
